One subsystem of Gut microbiome atlas model msp_0678, a genome-scale metabolic model of unclassified Ruminococcaceae (metagenomic species pangenome msp_0678): 5 reactions.
The model file names no subsystems; reactions are grouped by the subsystem or pathway that their identifiers have in BiGG, VMH, KEGG or MetaCyc, so a group may be only a fragment of its pathway.

- D-Citramalate <-> H2O + Citraconate in the cytosol. (R)-2-Methylmalate hydro-lyase (EC 4.2.1.35), no gene assigned.
- H2O + Citraconate <-> D-erythro-3-Methylmalate in the cytosol. rxn02751, no gene assigned.
- 2-Isopropylmalate <-> H2O + 2-Isopropylmaleate in the cytosol. 2-Isopropylmalate hydro-lyase (EC 4.2.1.33), no gene assigned.
- 3-Isopropylmalate <-> H2O + 2-Isopropylmaleate in the cytosol. 3-Isopropylmalate hydro-lyase (EC 4.2.1.33), no gene assigned.
- Pyruvate + H+ + 2-Oxobutyrate -> CO2 + 2-Aceto-2-hydroxybutanoate in the cytosol. 2-aceto-2-hydroxybutanoate synthase (EC 4.1.3.18), no gene assigned.

Subsystem: Valine, leucine and isoleucine biosynthesis